Organism: Maribacter cobaltidurans. Proteins placed by automatic annotation (unreviewed entries).

Sub-pathway: L-histidine from 5-phospho-alpha-D-ribose 1-diphosphate
Step 1 of 9: ATP phosphoribosyltransferase (EC 2.4.2.17). Genes: hisG (CJ263_18985, A0A223VA01)
  1-(5-phospho-beta-D-ribosyl)-ATP + diphosphate = 5-phospho-alpha-D-ribose 1-diphosphate + ATP [RHEA:18473]
Step 3 of 9: phosphoribosyl-AMP cyclohydrolase (EC 3.5.4.19); phosphoribosyl-ATP diphosphatase (EC 3.6.1.31). Genes: hisI (CJ263_19035, A0A223VA08)
  1-(5-phospho-beta-D-ribosyl)-5'-AMP + H2O = 1-(5-phospho-beta-D-ribosyl)-5-[(5-phospho-beta-D-ribosylamino)methylideneamino]imidazole-4-carboxamide [RHEA:20049]
  1-(5-phospho-beta-D-ribosyl)-ATP + H2O = 1-(5-phospho-beta-D-ribosyl)-5'-AMP + diphosphate + H(+) [RHEA:22828]
Step 4 of 9: 1-(5-phosphoribosyl)-5-[(5-phosphoribosylamino)methylideneamino]imidazole-4-carboxamide isomerase (EC 5.3.1.16). Genes: hisA (CJ263_19015, A0A223VA31)
  1-(5-phospho-beta-D-ribosyl)-5-[(5-phospho-beta-D-ribosylamino)methylideneamino]imidazole-4-carboxamide = 5-[(5-phospho-1-deoxy-D-ribulos-1-ylimino)methylamino]-1-(5-phospho-beta-D-ribosyl)imidazole-4-carboxamide [RHEA:15469]
Step 5 of 9: imidazole glycerol-phosphate synthase (EC 4.3.2.10). Genes: CJ263_08120 (A0A223V5S0), hisF (CJ263_19025, A0A223V9Q3)
  5-[(5-phospho-1-deoxy-D-ribulos-1-ylimino)methylamino]-1-(5-phospho-beta-D-ribosyl)imidazole-4-carboxamide + L-glutamine = D-erythro-1-(imidazol-4-yl)glycerol 3-phosphate + 5-amino-1-(5-phospho-beta-D-ribosyl)imidazole-4-carboxamide + L-glutamate + H(+) [RHEA:24793]
Step 5 of 9: imidazole glycerol-phosphate synthase (EC 4.3.2.10); glutaminase (EC 3.5.1.2). Genes: hisH (CJ263_08115, A0A223V594), hisH (CJ263_19005, A0A223VAF5)
  5-[(5-phospho-1-deoxy-D-ribulos-1-ylimino)methylamino]-1-(5-phospho-beta-D-ribosyl)imidazole-4-carboxamide + L-glutamine = D-erythro-1-(imidazol-4-yl)glycerol 3-phosphate + 5-amino-1-(5-phospho-beta-D-ribosyl)imidazole-4-carboxamide + L-glutamate + H(+) [RHEA:24793]
  L-glutamine + H2O = L-glutamate + NH4(+) [RHEA:15889]
Step 6 of 9: imidazoleglycerol-phosphate dehydratase (EC 4.2.1.19); histidinol-phosphatase (EC 3.1.3.15). Genes: hisB (CJ263_19000, A0A223VBB9)
  D-erythro-1-(imidazol-4-yl)glycerol 3-phosphate = 3-(imidazol-4-yl)-2-oxopropyl phosphate + H2O [RHEA:11040]
  L-histidinol phosphate + H2O = L-histidinol + phosphate [RHEA:14465]
Step 7 of 9: histidinol-phosphate transaminase (EC 2.6.1.9). Genes: hisC (CJ263_18995, A0A223VAW8)
  L-histidinol phosphate + 2-oxoglutarate = 3-(imidazol-4-yl)-2-oxopropyl phosphate + L-glutamate [RHEA:23744]
Step 9 of 9: histidinol dehydrogenase (EC 1.1.1.23). Genes: hisD (CJ263_18990, A0A223VA35)
  L-histidinol + 2 NAD(+) + H2O = L-histidine + 2 NADH + 3 H(+) [RHEA:20641]

Pathway: L-histidine biosynthesis (amino-acid biosynthesis) in Maribacter cobaltidurans.
